Glyoxylate and dicarboxylate metabolism in Anabaena sp. 90
Subsystem of KBase model GCF_000312705.1, a genome-scale metabolic model of Anabaena sp. 90. It holds 9 reactions and 10 genes.
The model file names no subsystems; reactions are grouped by the subsystem or pathway that their identifiers have in BiGG, VMH, KEGG or MetaCyc, so a group may be only a fragment of its pathway.

1. (R)-Glycerate:NAD+ oxidoreductase, EC 1.1.1.60
   NAD + Glycerate <=> NADH + H+ + Tartronate semialdehyde  (cytosol)
   Genes: ANA_RS02550

2. (R)-Glycerate:NADP+ oxidoreductase, EC 1.1.1.60
   NADP + Glycerate <=> NADPH + H+ + Tartronate semialdehyde  (cytosol)
   Genes: ANA_RS02550

3. 4-hydroxy-2-oxoglutarate glyoxylate-lyase (pyruvate-forming), EC 4.1.3.16, 4.1.3.42
   4-Hydroxy-2-oxoglutarate <=> Pyruvate + Glyoxalate  (cytosol)
   Genes: ANA_RS00485

4. aldehyde dehydrogenase (glyoxylate, NAD)
   H2O + NAD + Glyoxalate <=> NADH + 2 H+ + Oxalate  (cytosol)
   Genes: ANA_RS00405 and ANA_RS08565

5. 10-Formyltetrahydrofolate amidohydrolase, EC 3.5.1.10
   H2O + 10-Formyltetrahydrofolate => Formate + H+ + Tetrahydrofolate  (cytosol)
   Genes: ANA_RS16650

6. Formate:NAD+ oxidoreductase, EC 1.17.1.9, 1.2.1.2
   NAD + Formate => NADH + CO2  (cytosol)
   Genes: ANA_RS06460

7. L-Glutamate:ferredoxin oxidoreductase (transaminating), EC 1.4.7.1
   2 L-Glutamate + 2 Oxidizedferredoxin <=> 2-Oxoglutarate + L-Glutamine + 2 H+ + 2 Reducedferredoxin  (cytosol)
   Genes: ANA_RS00650

8. 2-Phosphoglycolate phosphohydrolase, EC 3.1.3.18
   H2O + 2-Phosphoglycolate => Phosphate + Glycolate  (cytosol)
   Genes: ANA_RS14150

9. Glycolate:oxygen 2-oxidoreductase, EC 1.1.3.15
   O2 + Glycolate => H2O2 + Glyoxalate  (cytosol)
   Genes: ANA_RS13040 or ANA_RS14360

Genes: ANA_RS02550, ANA_RS00405, ANA_RS08565, ANA_RS13040, ANA_RS14360, ANA_RS00485, ANA_RS16650, ANA_RS00650, ANA_RS06460, ANA_RS14150